Sulfur metabolism - Salinivibrio sp. YCSC6
KEGG pathway saly00920
Organism: Salinivibrio sp. YCSC6 (Prokaryotes > Bacteria > other Gammaproteobacteria > Salinivibrio)
Derived from the reference map by orthology, which does not show that the pathway is active here.
Class: Metabolism > Energy metabolism

Sulfur is an essential element for life and the metabolism of organic sulfur compounds plays an important role in the global sulfur cycle. Sulfur occurs in various oxidation states ranging from +6 in sulfate to -2 in sulfide (H2S). Sulfate reduction can occur in both an energy consuming assimilatory pathway and an energy producing dissimilatory pathway. The assimilatory pathway, which is found in a wide range of organisms, produces reduced sulfur compounds for the biosynthesis of S-containing amino acids and does not lead to direct excretion of sulfide. In the dissimilatory pathway, which is restricted to obligatory anaerobic bacterial and archaeal lineages, sulfate (or sulfur) is the terminal electron acceptor of the respiratory chain producing large quantities of inorganic sulfide. Both pathways start from the activation of sulfate by reaction with ATP to form adenylyl sulfate (APS). In the assimilatory pathway APS is converted to 3'-phosphoadenylyl sulfate (PAPS) and then reduced to sulfite, and sulfite is further reduced to sulfide by the assimilatory sulfite reductase. In the dissimilatory pathway APS is directly reduced to sulfite, and sulfite is further reduced to sulfide by the dissimilatory sulfite reductase. The capacity for oxidation of sulfur is quite widespread among bacteria and archaea, comprising phototrophs and chemolithoautotrophs. The SOX (sulfur-oxidation) system is a well-known sulfur oxidation pathway and is found in both photosynthetic and non-photosynthetic sulfur-oxidizing bacteria. Green sulfur bacteria and purple sulfur bacteria carry out anoxygenic photosynthesis with reduced sulfur compounds such as sulfide and elemental sulfur, as well as thiosulfate (in some species with the SOX system), as the electron donor for photoautotrophic growth. In some chemolithoautotrophic sulfur oxidizers (such as Thiobacillus denitrificans), it has been suggested that dissimilatory sulfur reduction enzymes operate in the reverse direction, forming a sulfur oxidation pathway from sulfite to APS and then to sulfate.

Assimilatory sulfate reduction, sulfate => H2S (module M00176, complete in this genome):
1) Sulfate <=> Adenylyl sulfate. ATP + Sulfate <=> Diphosphate + Adenylyl sulfate (R00529, EC 2.7.7.4). Catalysed by sulfate adenylyltransferase subunit 1: cysN (E8E00_01245); sulfate adenylyltransferase subunit 2: cysD (E8E00_01240).
2) Adenylyl sulfate => 3'-Phosphoadenylyl sulfate. ATP + Adenylyl sulfate <=> ADP + 3'-Phosphoadenylyl sulfate (R00509, EC 2.7.1.25). Catalysed by adenylylsulfate kinase: cysC (E8E00_01255).
3) 3'-Phosphoadenylyl sulfate => Sulfite. Thioredoxin + 3'-Phosphoadenylyl sulfate <=> Thioredoxin disulfide + Sulfite + Adenosine 3',5'-bisphosphate (R02021, EC 1.8.4.8). Catalysed by phosphoadenosine phosphosulfate reductase: E8E00_01200.
4) Sulfite <=> Hydrogen sulfide. Hydrogen sulfide + 3 NADP+ + 3 H2O <=> Sulfite + 3 NADPH + 3 H+ (R00858, EC 1.8.1.2). Catalysed by sulfite reductase (NADPH) flavoprotein alpha-component: E8E00_01190; sulfite reductase (NADPH) hemoprotein beta-component: cysI (E8E00_01195).

Cysteine biosynthesis, serine => cysteine (module M00021, complete in this genome):
1) L-Serine => O-Acetyl-L-serine. L-Serine + Acetyl-CoA <=> O-Acetyl-L-serine + CoA (R00586, EC 2.3.1.30). Catalysed by serine O-acetyltransferase: cysE (E8E00_12635).
2) O-Acetyl-L-serine + Hydrogen sulfide => L-Cysteine. O-Acetyl-L-serine + Hydrogen sulfide <=> L-Cysteine + Acetate (R00897, EC 2.5.1.47). Catalysed by cysteine synthase: cysK (E8E00_09660), E8E00_09100.

Further reactions:
* 3-(Methylthio)propanoate => 3-(Methylthio)propanoyl-CoA. ATP + 3-(Methylthio)propanoate + CoA <=> AMP + Diphosphate + 3-(Methylthio)propanoyl-CoA (R10820, EC 6.2.1.44). Catalysed by 3-(methylthio)propionyl---CoA ligase: E8E00_07385.
* 3'-Phosphoadenylyl sulfate => Adenylyl sulfate. 3'-Phosphoadenylyl sulfate + H2O <=> Adenylyl sulfate + Orthophosphate (R00508, EC 3.1.3.7). Catalysed by 3'(2'), 5'-bisphosphate nucleotidase: cysQ (E8E00_00500).
* O-Succinyl-L-homoserine + Hydrogen sulfide => Succinate + L-Homocysteine. O-Succinyl-L-homoserine + Hydrogen sulfide <=> L-Homocysteine + Succinate (R01288, EC 2.5.1.48). Catalysed by cystathionine gamma-synthase: metB (E8E00_12505).
* Thiosulfate => Sulfite. Thiosulfate + Cyanide ion <=> Sulfite + Thiocyanate (R01931, EC 2.8.1.1). Catalysed by thiosulfate/3-mercaptopyruvate sulfurtransferase: E8E00_16500; thiosulfate sulfurtransferase: glpE (E8E00_13210).
* L-Homoserine => O-Succinyl-L-homoserine. Succinyl-CoA + L-Homoserine <=> CoA + O-Succinyl-L-homoserine (R01777, EC 2.3.1.46). Catalysed by homoserine O-succinyltransferase/O-acetyltransferase: metA (E8E00_11985).

Other genes on the map:
* E8E00_14615: sulfate ABC transporter substrate-binding protein [K02048]
* cysT (E8E00_14620): sulfate ABC transporter permease subunit CysT [K02046]
* cysW (E8E00_14625): sulfate ABC transporter permease subunit CysW [K02047]
* cysA (E8E00_14630): sulfate ABC transporter ATP-binding protein [K02045; EC 7.3.2.3]

Modules complete in this genome:
* Cysteine biosynthesis, serine => cysteine (M00021)
* Assimilatory sulfate reduction, sulfate => H2S (M00176)
